Organism: Streptomyces violaceoruber. Proteins placed by automatic annotation (unreviewed entries).

Member: glutamate--cysteine ligase (EC 6.3.2.2). Genes: egtA (B1H20_32560, A0A1V0UKJ3)
  L-cysteine + L-glutamate + ATP = gamma-L-glutamyl-L-cysteine + ADP + phosphate + H(+) [RHEA:13285]
Member: L-histidine N(alpha)-methyltransferase (EC 2.1.1.44). Genes: egtD (B1H20_32545, A0A1V0UK44)
  L-histidine + 3 S-adenosyl-L-methionine = hercynine + 3 S-adenosyl-L-homocysteine + 3 H(+) [RHEA:38471]
Member: gamma-glutamyl hercynylcysteine S-oxide synthase (EC 1.14.99.50). Genes: egtB (B1H20_32555, A0A1V0UMK4)
  gamma-L-glutamyl-L-cysteine + hercynine + O2 = gamma-L-glutamyl-hercynylcysteine S-oxide + H2O [RHEA:42672]
Member: gamma-glutamyl hercynylcysteine S-oxide hydrolase (EC 3.5.1.118). Genes: egtC (B1H20_32550, A0A1V0UKK1)
  gamma-L-glutamyl-hercynylcysteine S-oxide + H2O = S-(hercyn-2-yl)-L-cysteine S-oxide + L-glutamate [RHEA:42684]

Pathway: ergothioneine biosynthesis (amino-acid biosynthesis) in Streptomyces violaceoruber.
